One subsystem of Haecon_GEMv03 (haecon-GEM), a genome-scale metabolic model of Haemonchus contortus: 47 reactions and 44 genes.

1. L-Valine:2-oxoglutarate aminotransferase, EC 2.6.1.42
   AKG + valine → 3-methyl-2-oxobutyrate + glutamate  (cytosol)
   Genes: V3C99_017359

2. Formation of 2-Hydroxy-Isovalerate, EC 1.1.1.27
   3-methyl-2-oxobutyrate + H+ + NADH ⇌ NAD+ + 2-Hydroxy-Isovalerate  (cytosol)
   Genes: V3C99_013569 or V3C99_013570 or V3C99_014480
   Evidence: PMID 1429566
   Note: https://www.springer.com/gp/book/9789400957800

3. L-Leucine:2-oxoglutarate aminotransferase, EC 2.6.1.42
   AKG + isoleucine → 2-oxo-3-methylvalerate + glutamate  (cytosol)
   Genes: V3C99_017359

4. Formation of 2-Hydroxy-3-Methyl-Valerate, EC 1.1.1.27
   2-oxo-3-methylvalerate + H+ + NADH ⇌ NAD+ + 2-Hydroxy-3-Methyl-Valerate  (cytosol)
   Genes: V3C99_013569 or V3C99_013570 or V3C99_014480
   Evidence: PMID 1429566
   Note: https://www.springer.com/gp/book/9789400957800

5. (S)-Methylmalonate semialdehyde:NAD+ oxidoreductase, EC 1.2.1.3
   2-methyl-3-oxopropanoate + H2O + NAD+ → 2 H+ + methylmalonate + NADH  (cytosol)
   Genes: V3C99_001141 or V3C99_001712 or V3C99_013685 or V3C99_013686
   Evidence: PMID 10947204, 10989432, 1527093, 16683190, 8120000, 8155713, 8634152, 9787093

6. L-Leucine:2-oxoglutarate aminotransferase, EC 2.6.1.42, 2.6.1.6
   AKG + leucine → 4-methyl-2-oxopentanoate + glutamate  (cytosol)
   Genes: V3C99_017359

7. MAR06925, EC 1.1.1.-
   4-methyl-2-oxopentanoate + H+ + NADH ⇌ alpha-hydroxyisocaproic acid + NAD+  (cytosol)
   Genes: V3C99_000626 or V3C99_003719 or V3C99_003720 or V3C99_006736 or V3C99_007365 or V3C99_007366 or V3C99_007367 or V3C99_007720 or V3C99_007878 or V3C99_010602 or V3C99_013074 or V3C99_015227 or V3C99_015458 or V3C99_015840 or V3C99_019223
   Evidence: PMID 6434570, 6688766

8. MAR06927, EC 6.4.1.4
   2-methylglutaconic acid + CoA + H+ ⇌ 2-methylglutaconyl-CoA + H2O  (mitochondria)
   Genes: V3C99_009686
   Evidence: PMID 7059658

9. MAR06926, EC 6.4.1.4
   2-methylglutaconyl-CoA + ADP + H+ + Pi ⇌ ATP + HCO3- + tiglyl-CoA  (mitochondria)
   Genes: V3C99_009686
   Evidence: PMID 7059658

10. propanoyl-CoA:carbon-dioxide ligase (ADP-forming), EC 6.4.1.3
   ATP + HCO3- + propanoyl-CoA → ADP + H+ + methylmalonyl-CoA + Pi  (mitochondria)
   Genes: V3C99_012882 and V3C99_018898
   Evidence: PMID 2740237, 6765947

11. (S)-methylmalonyl-CoA carboxy-lyase (propanoyl-CoA-forming), EC 4.1.1.9
   H+ + methylmalonyl-CoA → CO2 + propanoyl-CoA  (mitochondria)
   Genes: V3C99_005741

12. Propionyladenylate:CoA propionyltransferase, EC 6.2.1.1, 6.2.1.17
   AMP + H+ + propanoyl-CoA ⇌ CoA + propinol adenylate  (mitochondria)
   Genes: V3C99_001327
   Evidence: PMID 10843999, 1924964, 2009071, 2884217, 7341659

13. (S)-Methylmalonyl Coenzyme A Hydrolase, EC 3.1.2.17
   H2O + methylmalonyl-CoA ⇌ CoA + H+ + methylmalonate  (mitochondria)
   Evidence: PMID 3071714, 6885824

14. (S)-Methylmalonyl-CoA hydrolase, EC 3.1.2.17, 1.2.1.18
   CoA + H+ + methylmalonate → (R)-methylmalonyl-CoA + H2O  (mitochondria)
   Genes: V3C99_011242
   Evidence: PMID 3071714, 6885824

15. (R)-Methylmalonyl-CoA CoA-carbonylmutase, EC 5.4.99.2
   (R)-methylmalonyl-CoA → succinyl-CoA  (mitochondria)
   Genes: V3C99_002457
   Evidence: PMID 2453061, 6124211, 9285782

16. 3-Methylcrotonoyl-CoA:carbon-dioxide ligase (ADP-forming), EC 6.4.1.4
   3-methylcrotonyl-CoA + ATP + HCO3- → 3-methylglutaconyl-CoA + ADP + H+ + Pi  (mitochondria)
   Genes: V3C99_009686
   Evidence: PMID 11401427

17. (S)-3-Hydroxy-3-methylglutaryl-CoA hydro-lyase (trans-3-methylglutaconyl-CoA-forming), EC 4.2.1.18
   3-methylglutaconyl-CoA + H2O ⇌ HMG-CoA  (mitochondria)
   Genes: V3C99_008624
   Evidence: PMID 3071703

18. Formation of 3-Methyl-Glutaconate
   3-methylglutaconyl-CoA + H2O → CoA + H+ + 3-Methyl-Glutaconate  (mitochondria)
   Evidence: PMID 7603789
   Note: ISBN:9789400957800

19. (2S,3S)-3-Hydroxy-2-methylbutanoyl-CoA hydro-liase, EC 4.2.1.17
   H2O + tiglyl-CoA → (S)-3-hydroxy-2-methylbutyryl-CoA  (mitochondria)
   Genes: V3C99_004001
   Evidence: PMID 10671535, 12467702

20. (2S,3S)-3-hydroxy-2-methylbutanoyl-CoA:NAD+ oxidoreductase, EC 1.1.1.178, 1.1.1.35
   (S)-3-hydroxy-2-methylbutyryl-CoA + NAD+ ⇌ 2-methylacetoacetyl-CoA + H+ + NADH  (mitochondria)
   Genes: V3C99_009075 or V3C99_018939
   Evidence: PMID 10329704, 7639524, 8687463

21. acetyl-CoA:propanoyl-CoA 2-C-acetyltransferase, EC 2.3.1.16
   2-methylacetoacetyl-CoA + CoA → acetyl-CoA + propanoyl-CoA  (mitochondria)
   Genes: V3C99_000507 and V3C99_002456 and V3C99_005832
   Evidence: PMID 10064897, 1121274, 15043762, 2575092, 6378901, 7958339

22. Acetylation of Isoleucine
   acetyl-CoA + isoleucine → CoA + H+ + Acetyl Isoleucine (Chemspider Id: 9964364)  (mitochondria)
   Evidence: PMID 24816252

23. Acetylation of Leucine
   acetyl-CoA + leucine → CoA + H+ + N-Acetylleucine  (mitochondria)
   Evidence: PMID 24816252

24. Formation of 2-Methyl-3-Hydroxy-Butyrate
   (S)-3-hydroxy-2-methylbutyryl-CoA + H2O → CoA + H+ + 2-Methyl-3-Hydroxy-Butyrate  (mitochondria)
   Evidence: PMID 10755375, 1861461, 8487503
   Note: ISBN:9789400957800

25. (S)-3-Hydroxyisobutyryl-CoA hydro-lyase, EC 4.2.1.17
   H2O + methacrylyl-CoA → 3-hydroxyisobutyryl-CoA  (mitochondria)
   Genes: V3C99_004001
   Evidence: PMID 10671535, 12467702

26. 3-Hydroxy-2-methylpropanoyl-CoA hydrolase, EC 3.1.2.4
   3-hydroxyisobutyryl-CoA + H2O → 3-hydroxyisobutyrate + CoA + H+  (mitochondria)
   Genes: V3C99_000787
   Evidence: PMID 11580916, 8188708, 8824301

27. 3-Hydroxy-2-methylpropanoate:NAD+ oxidoreductase, EC 1.1.1.31, 1.1.1.35
   3-hydroxyisobutyrate + NAD+ → 2-methyl-3-oxopropanoate + H+ + NADH  (mitochondria)
   Genes: V3C99_001756 or V3C99_009075 or V3C99_018939
   Evidence: PMID 10329704, 10989433, 16466957, 16794601, 6773478, 8313870, 8687463

28. MAR03761, EC 1.2.1.18
   2-methyl-3-oxopropanoate + CoA + NAD+ → (R)-methylmalonyl-CoA + H+ + NADH  (mitochondria)
   Genes: V3C99_011242
   Evidence: PMID 10989432, 2768248

29. 2-Methyl-3-oxopropanoate:NAD+ oxidoreductase (CoA-propanoylating), EC 1.2.1.27
   2-methyl-3-oxopropanoate + CoA + NAD+ → CO2 + NADH + propanoyl-CoA  (mitochondria)
   Genes: V3C99_011242
   Evidence: PMID 10989432, 1527093, 2768248, 8120000

30. L-3-amino-isobutanoate:2-oxoglutarate aminotransferase, EC 2.6.1.22
   2-methyl-3-oxopropanoate + glutamate ⇌ AKG + L-3-amino-isobutanoate  (mitochondria)
   Genes: V3C99_008139

31. MAR03792, EC 2.6.1.22, 2.6.1.40
   2-methyl-3-oxopropanoate + glutamate ⇌ AKG + D-3-amino-isobutanoate  (mitochondria)
   Genes: V3C99_004601 or V3C99_008139
   Evidence: PMID 5773299

32. (S)-Methylmalonate semialdehyde:NAD+ oxidoreductase, EC 1.2.1.3, 1.2.3.1
   2-methyl-3-oxopropanoate + H2O + NAD+ → 2 H+ + methylmalonate + NADH  (mitochondria)
   Genes: V3C99_001141 or V3C99_001712 or V3C99_013685 or V3C99_013686
   Evidence: PMID 10947204, 10989432, 1527093, 16683190, 8120000, 8155713, 8634152, 9787093

33. Methylmalonyl Coenzyme A Decarboxylase, EC 4.1.1.9
   H+ + methylmalonyl-CoA → CO2 + propanoyl-CoA  (cytosol)
   Genes: V3C99_005741
   Evidence: PMID 12123667, 12955715

34. Methylmalonyl Coenzyme A Decarboxylase, Peroxisomal, EC 4.1.1.9
   H+ + methylmalonyl-CoA → CO2 + propanoyl-CoA  (peroxisome)
   Genes: V3C99_005741
   Evidence: PMID 12123667, 12955715

35. Glycine N-Acyltransferase, Phenylacetate, EC 2.3.1.13
   glycine + phenylacetyl-CoA → CoA + H+ + Phenylacetylglycine_phacgly  (cytosol)

36. Formation of 3-Hydroxy-3-Methyl-Glutarate
   H2O + HMG-CoA → CoA + H+ + 3-Hydroxy-3-Methyl-Glutarate  (cytosol)
   Evidence: PMID 11755680, 20470824
   Note: https://www.springer.com/gp/book/9789400957800

37. Formation of 3-Methyl-Glutarate
   H+ + NADPH + 3-Methyl-Glutaconate → NADP+ + 3-Methyl-Glutarate  (cytosol)
   Evidence: PMID 20882351, 21050883
   Note: ISBN:9789400957800

38. Formation of 3-Hydroxy-Isovalerate
   H2O + 3-Hydroxyisovaleryl Coenzyme A → CoA + H+ + 3-Hydroxyisovaleric Acid  (mitochondria)
   Evidence: PMID 4684367, 7116632
   Note: ISBN:9783642157196;https://www.springer.com/gp/book/9789400957800

39. 2-methylpropanoyl-CoA:enzyme N6-(dihydrolipoyl)lysine S-(2-methylpropanoyl)transferase, EC 2.3.1.168
   CoA + S-(2-methylpropanoyl)-dihydrolipoamide ⇌ dihydrolipoamide + isobutyryl-CoA  (mitochondria)
   Genes: V3C99_012238
   Evidence: PMID 9665099, 2699399

40. (S)-3-Methyl-2-oxopentanoate:[dihydrolipoyllysine-residue (2-methylpropanoyl)transferase] lipoyllysine 2-oxidoreductase (decarboxylating, acceptor-2-methylpropanoylating), EC 1.2.4.4
   lipoamide + 2-(2-methyl-1-hydroxybutyl)thiamine diphosphate → S-(2-methylbutanoyl)-dihydrolipoamide + thiamin-PP  (mitochondria)
   Genes: V3C99_000751 and V3C99_003430 and V3C99_012238
   Evidence: PMID 11839747, 12387880, 15576032

41. (S)-2-methylbutanoyl-CoA:enzyme N6-(dihydrolipoyl)lysine S-(2-methylbutanoyl)transferase, EC 2.3.1.168
   CoA + S-(2-methylbutanoyl)-dihydrolipoamide → 2-methylbutyryl-CoA + dihydrolipoamide  (mitochondria)
   Genes: V3C99_012238
   Evidence: PMID 1943690

42. MAR20174, EC 1.2.4.4
   3-methyl-2-oxobutyrate + H+ + thiamin-PP → CO2 + 2-(2-methyl-1-hydroxypropyl)thiamine diphosphate  (mitochondria)
   Genes: V3C99_000751 and V3C99_003430
   Evidence: PMID 29752936

43. 3-methyl-2-oxobutanoate:[dihydrolipoyllysine-residue (2-methylpropanoyl)transferase] lipoyllysine 2-oxidoreductase (decarboxylating, acceptor-2-methylpropanoylating), EC 1.2.4.4
   lipoamide + 2-(2-methyl-1-hydroxypropyl)thiamine diphosphate → S-(2-methylpropanoyl)-dihydrolipoamide + thiamin-PP  (mitochondria)
   Genes: V3C99_000751 and V3C99_003430 and V3C99_012238
   Evidence: PMID 11839747, 12387880, 15576032

44. MAR20175, EC 1.2.4.4
   2-oxo-3-methylvalerate + H+ + thiamin-PP → CO2 + 2-(2-methyl-1-hydroxybutyl)thiamine diphosphate  (mitochondria)
   Genes: V3C99_000751 and V3C99_003430
   Evidence: PMID 29752936

45. MAR20176, EC 1.2.4.4
   4-methyl-2-oxopentanoate + H+ + thiamin-PP → CO2 + 2-(3-methyl-1-hydroxybutyl)thiamine diphosphate  (mitochondria)
   Genes: V3C99_000751 and V3C99_003430
   Evidence: PMID 29752936

46. 4-methyl-2-oxopentanoate:[dihydrolipoyllysine-residue (2-methylpropanoyl)transferase] lipoyllysine 2-oxidoreductase (decarboxylating, acceptor-2-methylpropanoylating), EC 1.2.4.4
   lipoamide + 2-(3-methyl-1-hydroxybutyl)thiamine diphosphate → S-(3-methylbutanoyl)-dihydrolipoamide + thiamin-PP  (mitochondria)
   Genes: V3C99_000751 and V3C99_003430 and V3C99_012238
   Evidence: PMID 11839747, 12387880, 15576032

47. 3-methylbutanoyl-CoA:enzyme N6-(dihydrolipoyl)lysine S-(3-methylbutanoyl)transferase, EC 2.3.1.168
   CoA + S-(3-methylbutanoyl)-dihydrolipoamide → dihydrolipoamide + isovaleryl-CoA  (mitochondria)
   Genes: V3C99_012238
   Evidence: PMID 1943690

Subsystem: Valine, leucine, and isoleucine metabolism